Organism: Thermomonospora cellulosilytica. Proteins placed by automatic annotation (unreviewed entries).

Sub-pathway: UDP-alpha-D-glucuronate from UDP-alpha-D-glucose
Step 1 of 1: UDP-glucose 6-dehydrogenase (EC 1.1.1.22). Genes: HNR21_005355 (A0A7W3N2Q7), HNR21_006867 (A0A7W3N5M8)
  UDP-alpha-D-glucose + 2 NAD(+) + H2O = UDP-alpha-D-glucuronate + 2 NADH + 3 H(+) [RHEA:23596]

Pathway: UDP-alpha-D-glucuronate biosynthesis (nucleotide-sugar biosynthesis) in Thermomonospora cellulosilytica.
